Methylglyoxal Metabolism in Halorhodospira halophila SL1
Subsystem of EMBL GEMs Halorhodospira halophila SL1, a genome-scale metabolic model of Halorhodospira halophila SL1. It holds 4 reactions and 5 genes.
The model file names no subsystems; reactions are grouped by the subsystem or pathway that their identifiers have in BiGG, VMH, KEGG or MetaCyc, so a group may be only a fragment of its pathway.

1. Methylglyoxal synthase, EC 4.2.3.3
   Dihydroxyacetone phosphate -> Methylglyoxal + Phosphate  (cytosol)
   Genes: none (spontaneous)

2. Aldose reductase (methylglyoxal), EC 1.1.1.-
   H+ + Methylglyoxal + NADPH -> Acetol + NADP+  (cytosol)
   Genes: WP_011813958.1

3. Lactoylglutathione lyase, EC 4.4.1.5
   Reduced glutathione + Methylglyoxal -> (R)-S-Lactoylglutathione  (cytosol)
   Genes: WP_011812969.1 or WP_011813705.1

4. Hydroxyacylglutathione hydrolase, EC 3.1.2.6
   H2O + (R)-S-Lactoylglutathione -> Reduced glutathione + H+ + D-Lactate  (cytosol)
   Genes: WP_011814373.1 or WP_011814718.1